Peroxisome in Schizosaccharomyces pombe
Subsystem of ecModel_batch_improved (Yeast-Species-GEMs, ec_Schizosaccharomyces_pombe_GEM), a genome-scale metabolic model of Schizosaccharomyces pombe. It holds 105 reactions and 6 genes.

- 2 hydrogen peroxide [peroxisome] + 2.2222e-09 prot_P55306 [cytoplasm] -> 2 H2O [peroxisome] + oxygen [peroxisome]. catalase (No1), encoded by CATA_SCHPO.
- isocitrate + NADP(+) + 4.7646e-06 prot_O14254 -> 2-oxoglutarate + carbon dioxide + NADPH in the cytoplasm. isocitrate dehydrogenase (NADP) (No1), encoded by IDHP_SCHPO.
- isocitrate [peroxisome] + NADP(+) [peroxisome] + 4.7646e-06 prot_O14254 [cytoplasm] -> 2-oxoglutarate [peroxisome] + carbon dioxide [peroxisome] + NADPH [peroxisome]. isocitrate dehydrogenase (NADP+), peroxisomal (No1), encoded by IDHP_SCHPO.
- (R)-mevalonate + ATP + 1.2684e-05 prot_Q09780 -> (R)-5-phosphomevalonic acid + ADP + H+ in the cytoplasm. mevalonate kinase (atp) (No1), encoded by KIME_SCHPO.
- (R)-mevalonate + CTP + 1.2684e-05 prot_Q09780 -> (R)-5-phosphomevalonic acid + CDP + H+ in the cytoplasm. mevalonate kinase (ctp) (No1), encoded by KIME_SCHPO.
- (R)-mevalonate + GTP + 1.2684e-05 prot_Q09780 -> (R)-5-phosphomevalonic acid + GDP + H+ in the cytoplasm. mevalonate kinase (gtp) (No1), encoded by KIME_SCHPO.
- (R)-mevalonate + UTP + 1.2684e-05 prot_Q09780 -> (R)-5-phosphomevalonic acid + H+ + UDP in the cytoplasm. mevalonate kinase (UTP) (No1), encoded by KIME_SCHPO.
- H2O [peroxisome] + NAD [peroxisome] + 0.11111 prot_Q9Y7J0 [cytoplasm] -> AMP [peroxisome] + 2 H+ [peroxisome] + NMN [peroxisome]. NAD diphosphatase (No1), encoded by NPY1_SCHPO.
- isocitrate [mitochondrion] + NADP(+) [mitochondrion] + 4.7646e-06 prot_O14254 [cytoplasm] -> 2-oxoglutarate [mitochondrion] + carbon dioxide [mitochondrion] + NADPH [mitochondrion]. isocitrate dehydrogenase (No1), encoded by IDHP_SCHPO.
- coenzyme A + ATP + laurate -> pmet_r_2194 in the endoplasmic reticulum membrane. fatty-acid--CoA ligase (dodecanoate), ER membrane (arm), encoded by LCF1_SCHPO or LCF2_SCHPO.
- pmet_r_2194 [endoplasmic reticulum membrane] + 0.00023148 prot_O60135 [cytoplasm] -> lauroyl-CoA [endoplasmic reticulum membrane] + AMP [endoplasmic reticulum membrane] + diphosphate [endoplasmic reticulum membrane]. fatty-acid--CoA ligase (dodecanoate), ER membrane (No1), encoded by LCF1_SCHPO.
- lauroyl-CoA + AMP + diphosphate -> pmet_r_2194_REV in the endoplasmic reticulum membrane. fatty-acid--CoA ligase (dodecanoate), ER membrane (reversible) (arm), encoded by LCF1_SCHPO or LCF2_SCHPO.
- 0.00023148 prot_O60135 [cytoplasm] + pmet_r_2194_REV [endoplasmic reticulum membrane] -> coenzyme A [endoplasmic reticulum membrane] + ATP [endoplasmic reticulum membrane] + laurate [endoplasmic reticulum membrane]. fatty-acid--CoA ligase (dodecanoate), ER membrane (reversible) (No1), encoded by LCF1_SCHPO.
- 0.00023148 prot_Q9P7D7 [cytoplasm] + pmet_r_2194_REV [endoplasmic reticulum membrane] -> coenzyme A [endoplasmic reticulum membrane] + ATP [endoplasmic reticulum membrane] + laurate [endoplasmic reticulum membrane]. fatty-acid--CoA ligase (dodecanoate), ER membrane (reversible) (No2), encoded by LCF2_SCHPO.
- pmet_r_2194 [endoplasmic reticulum membrane] + 0.00023148 prot_Q9P7D7 [cytoplasm] -> lauroyl-CoA [endoplasmic reticulum membrane] + AMP [endoplasmic reticulum membrane] + diphosphate [endoplasmic reticulum membrane]. fatty-acid--CoA ligase (dodecanoate), ER membrane (No2), encoded by LCF2_SCHPO.
- coenzyme A + ATP + myristate -> pmet_r_2195 in the endoplasmic reticulum membrane. fatty-acid--CoA ligase (tetradecanoate), ER membrane (arm), encoded by LCF1_SCHPO or LCF2_SCHPO.
- 0.00023148 prot_O60135 [cytoplasm] + pmet_r_2195 [endoplasmic reticulum membrane] -> myristoyl-CoA [endoplasmic reticulum membrane] + AMP [endoplasmic reticulum membrane] + diphosphate [endoplasmic reticulum membrane]. fatty-acid--CoA ligase (tetradecanoate), ER membrane (No1), encoded by LCF1_SCHPO.
- myristoyl-CoA + AMP + diphosphate -> pmet_r_2195_REV in the endoplasmic reticulum membrane. fatty-acid--CoA ligase (tetradecanoate), ER membrane (reversible) (arm), encoded by LCF1_SCHPO or LCF2_SCHPO.
- 0.00023148 prot_O60135 [cytoplasm] + pmet_r_2195_REV [endoplasmic reticulum membrane] -> coenzyme A [endoplasmic reticulum membrane] + ATP [endoplasmic reticulum membrane] + myristate [endoplasmic reticulum membrane]. fatty-acid--CoA ligase (tetradecanoate), ER membrane (reversible) (No1), encoded by LCF1_SCHPO.
- 0.00023148 prot_Q9P7D7 [cytoplasm] + pmet_r_2195_REV [endoplasmic reticulum membrane] -> coenzyme A [endoplasmic reticulum membrane] + ATP [endoplasmic reticulum membrane] + myristate [endoplasmic reticulum membrane]. fatty-acid--CoA ligase (tetradecanoate), ER membrane (reversible) (No2), encoded by LCF2_SCHPO.
- 0.00023148 prot_Q9P7D7 [cytoplasm] + pmet_r_2195 [endoplasmic reticulum membrane] -> myristoyl-CoA [endoplasmic reticulum membrane] + AMP [endoplasmic reticulum membrane] + diphosphate [endoplasmic reticulum membrane]. fatty-acid--CoA ligase (tetradecanoate), ER membrane (No2), encoded by LCF2_SCHPO.
- coenzyme A + ATP + palmitate -> pmet_r_2196 in the endoplasmic reticulum membrane. fatty-acid--CoA ligase (hexadecanoate), ER membrane (arm), encoded by LCF1_SCHPO or LCF2_SCHPO.
- 0.00023148 prot_O60135 [cytoplasm] + pmet_r_2196 [endoplasmic reticulum membrane] -> palmitoyl-CoA [endoplasmic reticulum membrane] + AMP [endoplasmic reticulum membrane] + diphosphate [endoplasmic reticulum membrane]. fatty-acid--CoA ligase (hexadecanoate), ER membrane (No1), encoded by LCF1_SCHPO.
- palmitoyl-CoA + AMP + diphosphate -> pmet_r_2196_REV in the endoplasmic reticulum membrane. fatty-acid--CoA ligase (hexadecanoate), ER membrane (reversible) (arm), encoded by LCF1_SCHPO or LCF2_SCHPO.
- 0.00023148 prot_O60135 [cytoplasm] + pmet_r_2196_REV [endoplasmic reticulum membrane] -> coenzyme A [endoplasmic reticulum membrane] + ATP [endoplasmic reticulum membrane] + palmitate [endoplasmic reticulum membrane]. fatty-acid--CoA ligase (hexadecanoate), ER membrane (reversible) (No1), encoded by LCF1_SCHPO.
- 0.00023148 prot_Q9P7D7 [cytoplasm] + pmet_r_2196_REV [endoplasmic reticulum membrane] -> coenzyme A [endoplasmic reticulum membrane] + ATP [endoplasmic reticulum membrane] + palmitate [endoplasmic reticulum membrane]. fatty-acid--CoA ligase (hexadecanoate), ER membrane (reversible) (No2), encoded by LCF2_SCHPO.
- 0.00023148 prot_Q9P7D7 [cytoplasm] + pmet_r_2196 [endoplasmic reticulum membrane] -> palmitoyl-CoA [endoplasmic reticulum membrane] + AMP [endoplasmic reticulum membrane] + diphosphate [endoplasmic reticulum membrane]. fatty-acid--CoA ligase (hexadecanoate), ER membrane (No2), encoded by LCF2_SCHPO.
- coenzyme A + ATP + palmitoleate -> pmet_r_2197 in the endoplasmic reticulum membrane. fatty-acid--CoA ligase (hexadecenoate), ER membrane (arm), encoded by LCF1_SCHPO or LCF2_SCHPO.
- 0.00023148 prot_O60135 [cytoplasm] + pmet_r_2197 [endoplasmic reticulum membrane] -> palmitoleoyl-CoA(4-) [endoplasmic reticulum membrane] + AMP [endoplasmic reticulum membrane] + diphosphate [endoplasmic reticulum membrane]. fatty-acid--CoA ligase (hexadecenoate), ER membrane (No1), encoded by LCF1_SCHPO.
- palmitoleoyl-CoA(4-) + AMP + diphosphate -> pmet_r_2197_REV in the endoplasmic reticulum membrane. fatty-acid--CoA ligase (hexadecenoate), ER membrane (reversible) (arm), encoded by LCF1_SCHPO or LCF2_SCHPO.
- 0.00023148 prot_O60135 [cytoplasm] + pmet_r_2197_REV [endoplasmic reticulum membrane] -> coenzyme A [endoplasmic reticulum membrane] + ATP [endoplasmic reticulum membrane] + palmitoleate [endoplasmic reticulum membrane]. fatty-acid--CoA ligase (hexadecenoate), ER membrane (reversible) (No1), encoded by LCF1_SCHPO.
- 0.00023148 prot_Q9P7D7 [cytoplasm] + pmet_r_2197_REV [endoplasmic reticulum membrane] -> coenzyme A [endoplasmic reticulum membrane] + ATP [endoplasmic reticulum membrane] + palmitoleate [endoplasmic reticulum membrane]. fatty-acid--CoA ligase (hexadecenoate), ER membrane (reversible) (No2), encoded by LCF2_SCHPO.
- 0.00023148 prot_Q9P7D7 [cytoplasm] + pmet_r_2197 [endoplasmic reticulum membrane] -> palmitoleoyl-CoA(4-) [endoplasmic reticulum membrane] + AMP [endoplasmic reticulum membrane] + diphosphate [endoplasmic reticulum membrane]. fatty-acid--CoA ligase (hexadecenoate), ER membrane (No2), encoded by LCF2_SCHPO.
- coenzyme A + ATP + stearate -> pmet_r_2198 in the endoplasmic reticulum membrane. fatty-acid--CoA ligase (octadecanoate), ER membrane (arm), encoded by LCF1_SCHPO or LCF2_SCHPO.
- 0.00023148 prot_O60135 [cytoplasm] + pmet_r_2198 [endoplasmic reticulum membrane] -> stearoyl-CoA [endoplasmic reticulum membrane] + AMP [endoplasmic reticulum membrane] + diphosphate [endoplasmic reticulum membrane]. fatty-acid--CoA ligase (octadecanoate), ER membrane (No1), encoded by LCF1_SCHPO.
- stearoyl-CoA + AMP + diphosphate -> pmet_r_2198_REV in the endoplasmic reticulum membrane. fatty-acid--CoA ligase (octadecanoate), ER membrane (reversible) (arm), encoded by LCF1_SCHPO or LCF2_SCHPO.
- 0.00023148 prot_O60135 [cytoplasm] + pmet_r_2198_REV [endoplasmic reticulum membrane] -> coenzyme A [endoplasmic reticulum membrane] + ATP [endoplasmic reticulum membrane] + stearate [endoplasmic reticulum membrane]. fatty-acid--CoA ligase (octadecanoate), ER membrane (reversible) (No1), encoded by LCF1_SCHPO.
- 0.00023148 prot_Q9P7D7 [cytoplasm] + pmet_r_2198_REV [endoplasmic reticulum membrane] -> coenzyme A [endoplasmic reticulum membrane] + ATP [endoplasmic reticulum membrane] + stearate [endoplasmic reticulum membrane]. fatty-acid--CoA ligase (octadecanoate), ER membrane (reversible) (No2), encoded by LCF2_SCHPO.
- 0.00023148 prot_Q9P7D7 [cytoplasm] + pmet_r_2198 [endoplasmic reticulum membrane] -> stearoyl-CoA [endoplasmic reticulum membrane] + AMP [endoplasmic reticulum membrane] + diphosphate [endoplasmic reticulum membrane]. fatty-acid--CoA ligase (octadecanoate), ER membrane (No2), encoded by LCF2_SCHPO.
- coenzyme A + ATP + oleate -> pmet_r_2199 in the endoplasmic reticulum membrane. fatty-acid--CoA ligase (octadecenoate), ER membrane (arm), encoded by LCF1_SCHPO or LCF2_SCHPO.
- 0.00023148 prot_O60135 [cytoplasm] + pmet_r_2199 [endoplasmic reticulum membrane] -> oleoyl-CoA [endoplasmic reticulum membrane] + AMP [endoplasmic reticulum membrane] + diphosphate [endoplasmic reticulum membrane]. fatty-acid--CoA ligase (octadecenoate), ER membrane (No1), encoded by LCF1_SCHPO.
- oleoyl-CoA + AMP + diphosphate -> pmet_r_2199_REV in the endoplasmic reticulum membrane. fatty-acid--CoA ligase (octadecenoate), ER membrane (reversible) (arm), encoded by LCF1_SCHPO or LCF2_SCHPO.
- 0.00023148 prot_O60135 [cytoplasm] + pmet_r_2199_REV [endoplasmic reticulum membrane] -> coenzyme A [endoplasmic reticulum membrane] + ATP [endoplasmic reticulum membrane] + oleate [endoplasmic reticulum membrane]. fatty-acid--CoA ligase (octadecenoate), ER membrane (reversible) (No1), encoded by LCF1_SCHPO.
- 0.00023148 prot_Q9P7D7 [cytoplasm] + pmet_r_2199_REV [endoplasmic reticulum membrane] -> coenzyme A [endoplasmic reticulum membrane] + ATP [endoplasmic reticulum membrane] + oleate [endoplasmic reticulum membrane]. fatty-acid--CoA ligase (octadecenoate), ER membrane (reversible) (No2), encoded by LCF2_SCHPO.
- 0.00023148 prot_Q9P7D7 [cytoplasm] + pmet_r_2199 [endoplasmic reticulum membrane] -> oleoyl-CoA [endoplasmic reticulum membrane] + AMP [endoplasmic reticulum membrane] + diphosphate [endoplasmic reticulum membrane]. fatty-acid--CoA ligase (octadecenoate), ER membrane (No2), encoded by LCF2_SCHPO.
- coenzyme A + ATP + laurate -> pmet_r_2200 in the lipid particle. fatty-acid--CoA ligase (dodecanoate), lipid particle (arm), encoded by LCF1_SCHPO or LCF2_SCHPO.
- 0.00023148 prot_O60135 [cytoplasm] + pmet_r_2200 [lipid particle] -> diphosphate [lipid particle] + AMP [lipid particle] + lauroyl-CoA [lipid particle]. fatty-acid--CoA ligase (dodecanoate), lipid particle (No1), encoded by LCF1_SCHPO.
- diphosphate + AMP + lauroyl-CoA -> pmet_r_2200_REV in the lipid particle. fatty-acid--CoA ligase (dodecanoate), lipid particle (reversible) (arm), encoded by LCF1_SCHPO or LCF2_SCHPO.
- 0.00023148 prot_O60135 [cytoplasm] + pmet_r_2200_REV [lipid particle] -> coenzyme A [lipid particle] + ATP [lipid particle] + laurate [lipid particle]. fatty-acid--CoA ligase (dodecanoate), lipid particle (reversible) (No1), encoded by LCF1_SCHPO.
- 0.00023148 prot_Q9P7D7 [cytoplasm] + pmet_r_2200_REV [lipid particle] -> coenzyme A [lipid particle] + ATP [lipid particle] + laurate [lipid particle]. fatty-acid--CoA ligase (dodecanoate), lipid particle (reversible) (No2), encoded by LCF2_SCHPO.
- 0.00023148 prot_Q9P7D7 [cytoplasm] + pmet_r_2200 [lipid particle] -> diphosphate [lipid particle] + AMP [lipid particle] + lauroyl-CoA [lipid particle]. fatty-acid--CoA ligase (dodecanoate), lipid particle (No2), encoded by LCF2_SCHPO.
- coenzyme A + ATP + myristate -> pmet_r_2201 in the lipid particle. fatty-acid--CoA ligase (tetradecanoate), lipid particle (arm), encoded by LCF1_SCHPO or LCF2_SCHPO.
- 0.00023148 prot_O60135 [cytoplasm] + pmet_r_2201 [lipid particle] -> diphosphate [lipid particle] + AMP [lipid particle] + myristoyl-CoA [lipid particle]. fatty-acid--CoA ligase (tetradecanoate), lipid particle (No1), encoded by LCF1_SCHPO.
- diphosphate + AMP + myristoyl-CoA -> pmet_r_2201_REV in the lipid particle. fatty-acid--CoA ligase (tetradecanoate), lipid particle (reversible) (arm), encoded by LCF1_SCHPO or LCF2_SCHPO.
- 0.00023148 prot_O60135 [cytoplasm] + pmet_r_2201_REV [lipid particle] -> coenzyme A [lipid particle] + ATP [lipid particle] + myristate [lipid particle]. fatty-acid--CoA ligase (tetradecanoate), lipid particle (reversible) (No1), encoded by LCF1_SCHPO.
- 0.00023148 prot_Q9P7D7 [cytoplasm] + pmet_r_2201_REV [lipid particle] -> coenzyme A [lipid particle] + ATP [lipid particle] + myristate [lipid particle]. fatty-acid--CoA ligase (tetradecanoate), lipid particle (reversible) (No2), encoded by LCF2_SCHPO.
- 0.00023148 prot_Q9P7D7 [cytoplasm] + pmet_r_2201 [lipid particle] -> diphosphate [lipid particle] + AMP [lipid particle] + myristoyl-CoA [lipid particle]. fatty-acid--CoA ligase (tetradecanoate), lipid particle (No2), encoded by LCF2_SCHPO.
- coenzyme A + ATP + palmitate -> pmet_r_2202 in the lipid particle. fatty-acid--CoA ligase (hexadecanoate), lipid particle (arm), encoded by LCF1_SCHPO or LCF2_SCHPO.
- 0.00023148 prot_O60135 [cytoplasm] + pmet_r_2202 [lipid particle] -> diphosphate [lipid particle] + AMP [lipid particle] + palmitoyl-CoA [lipid particle]. fatty-acid--CoA ligase (hexadecanoate), lipid particle (No1), encoded by LCF1_SCHPO.
- diphosphate + AMP + palmitoyl-CoA -> pmet_r_2202_REV in the lipid particle. fatty-acid--CoA ligase (hexadecanoate), lipid particle (reversible) (arm), encoded by LCF1_SCHPO or LCF2_SCHPO.
- 0.00023148 prot_O60135 [cytoplasm] + pmet_r_2202_REV [lipid particle] -> coenzyme A [lipid particle] + ATP [lipid particle] + palmitate [lipid particle]. fatty-acid--CoA ligase (hexadecanoate), lipid particle (reversible) (No1), encoded by LCF1_SCHPO.
- 0.00023148 prot_Q9P7D7 [cytoplasm] + pmet_r_2202_REV [lipid particle] -> coenzyme A [lipid particle] + ATP [lipid particle] + palmitate [lipid particle]. fatty-acid--CoA ligase (hexadecanoate), lipid particle (reversible) (No2), encoded by LCF2_SCHPO.
- 0.00023148 prot_Q9P7D7 [cytoplasm] + pmet_r_2202 [lipid particle] -> diphosphate [lipid particle] + AMP [lipid particle] + palmitoyl-CoA [lipid particle]. fatty-acid--CoA ligase (hexadecanoate), lipid particle (No2), encoded by LCF2_SCHPO.
- coenzyme A + ATP + palmitoleate -> pmet_r_2203 in the lipid particle. fatty-acid--CoA ligase (hexadecenoate), lipid particle (arm), encoded by LCF1_SCHPO or LCF2_SCHPO.
- 0.00023148 prot_O60135 [cytoplasm] + pmet_r_2203 [lipid particle] -> diphosphate [lipid particle] + AMP [lipid particle] + palmitoleoyl-CoA(4-) [lipid particle]. fatty-acid--CoA ligase (hexadecenoate), lipid particle (No1), encoded by LCF1_SCHPO.
- diphosphate + AMP + palmitoleoyl-CoA(4-) -> pmet_r_2203_REV in the lipid particle. fatty-acid--CoA ligase (hexadecenoate), lipid particle (reversible) (arm), encoded by LCF1_SCHPO or LCF2_SCHPO.
- 0.00023148 prot_O60135 [cytoplasm] + pmet_r_2203_REV [lipid particle] -> coenzyme A [lipid particle] + ATP [lipid particle] + palmitoleate [lipid particle]. fatty-acid--CoA ligase (hexadecenoate), lipid particle (reversible) (No1), encoded by LCF1_SCHPO.
- 0.00023148 prot_Q9P7D7 [cytoplasm] + pmet_r_2203_REV [lipid particle] -> coenzyme A [lipid particle] + ATP [lipid particle] + palmitoleate [lipid particle]. fatty-acid--CoA ligase (hexadecenoate), lipid particle (reversible) (No2), encoded by LCF2_SCHPO.
- 0.00023148 prot_Q9P7D7 [cytoplasm] + pmet_r_2203 [lipid particle] -> diphosphate [lipid particle] + AMP [lipid particle] + palmitoleoyl-CoA(4-) [lipid particle]. fatty-acid--CoA ligase (hexadecenoate), lipid particle (No2), encoded by LCF2_SCHPO.
- coenzyme A + ATP + stearate -> pmet_r_2204 in the lipid particle. fatty-acid--CoA ligase (octadecanoate), lipid particle (arm), encoded by LCF1_SCHPO or LCF2_SCHPO.
- 0.00023148 prot_O60135 [cytoplasm] + pmet_r_2204 [lipid particle] -> diphosphate [lipid particle] + AMP [lipid particle] + stearoyl-CoA [lipid particle]. fatty-acid--CoA ligase (octadecanoate), lipid particle (No1), encoded by LCF1_SCHPO.
- diphosphate + AMP + stearoyl-CoA -> pmet_r_2204_REV in the lipid particle. fatty-acid--CoA ligase (octadecanoate), lipid particle (reversible) (arm), encoded by LCF1_SCHPO or LCF2_SCHPO.
- 0.00023148 prot_O60135 [cytoplasm] + pmet_r_2204_REV [lipid particle] -> coenzyme A [lipid particle] + ATP [lipid particle] + stearate [lipid particle]. fatty-acid--CoA ligase (octadecanoate), lipid particle (reversible) (No1), encoded by LCF1_SCHPO.
- 0.00023148 prot_Q9P7D7 [cytoplasm] + pmet_r_2204_REV [lipid particle] -> coenzyme A [lipid particle] + ATP [lipid particle] + stearate [lipid particle]. fatty-acid--CoA ligase (octadecanoate), lipid particle (reversible) (No2), encoded by LCF2_SCHPO.
- 0.00023148 prot_Q9P7D7 [cytoplasm] + pmet_r_2204 [lipid particle] -> diphosphate [lipid particle] + AMP [lipid particle] + stearoyl-CoA [lipid particle]. fatty-acid--CoA ligase (octadecanoate), lipid particle (No2), encoded by LCF2_SCHPO.
- coenzyme A + ATP + oleate -> pmet_r_2205 in the lipid particle. fatty-acid--CoA ligase (octadecenoate), lipid particle (arm), encoded by LCF1_SCHPO or LCF2_SCHPO.
- 0.00023148 prot_O60135 [cytoplasm] + pmet_r_2205 [lipid particle] -> diphosphate [lipid particle] + AMP [lipid particle] + oleoyl-CoA [lipid particle]. fatty-acid--CoA ligase (octadecenoate), lipid particle (No1), encoded by LCF1_SCHPO.
- diphosphate + AMP + oleoyl-CoA -> pmet_r_2205_REV in the lipid particle. fatty-acid--CoA ligase (octadecenoate), lipid particle (reversible) (arm), encoded by LCF1_SCHPO or LCF2_SCHPO.
- 0.00023148 prot_O60135 [cytoplasm] + pmet_r_2205_REV [lipid particle] -> coenzyme A [lipid particle] + ATP [lipid particle] + oleate [lipid particle]. fatty-acid--CoA ligase (octadecenoate), lipid particle (reversible) (No1), encoded by LCF1_SCHPO.
- 0.00023148 prot_Q9P7D7 [cytoplasm] + pmet_r_2205_REV [lipid particle] -> coenzyme A [lipid particle] + ATP [lipid particle] + oleate [lipid particle]. fatty-acid--CoA ligase (octadecenoate), lipid particle (reversible) (No2), encoded by LCF2_SCHPO.
- 0.00023148 prot_Q9P7D7 [cytoplasm] + pmet_r_2205 [lipid particle] -> diphosphate [lipid particle] + AMP [lipid particle] + oleoyl-CoA [lipid particle]. fatty-acid--CoA ligase (octadecenoate), lipid particle (No2), encoded by LCF2_SCHPO.
- ATP + coenzyme A + arachidate -> pmet_r_2209 in the cell envelope. fatty-acid--CoA ligase (arachidate), cell envelope (arm), encoded by LCF1_SCHPO or LCF2_SCHPO.
- 0.00023148 prot_O60135 [cytoplasm] + pmet_r_2209 [cell envelope] -> AMP [cell envelope] + diphosphate [cell envelope] + icosanoyl-CoA [cell envelope]. fatty-acid--CoA ligase (arachidate), cell envelope (No1), encoded by LCF1_SCHPO.
- AMP + diphosphate + icosanoyl-CoA -> pmet_r_2209_REV in the cell envelope. fatty-acid--CoA ligase (arachidate), cell envelope (reversible) (arm), encoded by LCF1_SCHPO or LCF2_SCHPO.
- 0.00023148 prot_O60135 [cytoplasm] + pmet_r_2209_REV [cell envelope] -> ATP [cell envelope] + coenzyme A [cell envelope] + arachidate [cell envelope]. fatty-acid--CoA ligase (arachidate), cell envelope (reversible) (No1), encoded by LCF1_SCHPO.
- 0.00023148 prot_Q9P7D7 [cytoplasm] + pmet_r_2209_REV [cell envelope] -> ATP [cell envelope] + coenzyme A [cell envelope] + arachidate [cell envelope]. fatty-acid--CoA ligase (arachidate), cell envelope (reversible) (No2), encoded by LCF2_SCHPO.
- 0.00023148 prot_Q9P7D7 [cytoplasm] + pmet_r_2209 [cell envelope] -> AMP [cell envelope] + diphosphate [cell envelope] + icosanoyl-CoA [cell envelope]. fatty-acid--CoA ligase (arachidate), cell envelope (No2), encoded by LCF2_SCHPO.
- ATP + coenzyme A + behenate -> pmet_r_2210 in the cell envelope. fatty-acid--CoA ligase (behenate), cell envelope (arm), encoded by LCF1_SCHPO or LCF2_SCHPO.
- 0.00023148 prot_O60135 [cytoplasm] + pmet_r_2210 [cell envelope] -> AMP [cell envelope] + diphosphate [cell envelope] + docosanoyl-CoA [cell envelope]. fatty-acid--CoA ligase (behenate), cell envelope (No1), encoded by LCF1_SCHPO.
- AMP + diphosphate + docosanoyl-CoA -> pmet_r_2210_REV in the cell envelope. fatty-acid--CoA ligase (behenate), cell envelope (reversible) (arm), encoded by LCF1_SCHPO or LCF2_SCHPO.
- 0.00023148 prot_O60135 [cytoplasm] + pmet_r_2210_REV [cell envelope] -> ATP [cell envelope] + coenzyme A [cell envelope] + behenate [cell envelope]. fatty-acid--CoA ligase (behenate), cell envelope (reversible) (No1), encoded by LCF1_SCHPO.
- 0.00023148 prot_Q9P7D7 [cytoplasm] + pmet_r_2210_REV [cell envelope] -> ATP [cell envelope] + coenzyme A [cell envelope] + behenate [cell envelope]. fatty-acid--CoA ligase (behenate), cell envelope (reversible) (No2), encoded by LCF2_SCHPO.
- 0.00023148 prot_Q9P7D7 [cytoplasm] + pmet_r_2210 [cell envelope] -> AMP [cell envelope] + diphosphate [cell envelope] + docosanoyl-CoA [cell envelope]. fatty-acid--CoA ligase (behenate), cell envelope (No2), encoded by LCF2_SCHPO.
- ATP + coenzyme A + lignoceric acid -> pmet_r_2211 in the cell envelope. fatty-acid--CoA ligase (lignoceric acid), cell envelope (arm), encoded by LCF1_SCHPO or LCF2_SCHPO.
- 0.00023148 prot_O60135 [cytoplasm] + pmet_r_2211 [cell envelope] -> AMP [cell envelope] + diphosphate [cell envelope] + tetracosanoyl-CoA [cell envelope]. fatty-acid--CoA ligase (lignoceric acid), cell envelope (No1), encoded by LCF1_SCHPO.
- AMP + diphosphate + tetracosanoyl-CoA -> pmet_r_2211_REV in the cell envelope. fatty-acid--CoA ligase (lignoceric acid), cell envelope (reversible) (arm), encoded by LCF1_SCHPO or LCF2_SCHPO.
- 0.00023148 prot_O60135 [cytoplasm] + pmet_r_2211_REV [cell envelope] -> ATP [cell envelope] + coenzyme A [cell envelope] + lignoceric acid [cell envelope]. fatty-acid--CoA ligase (lignoceric acid), cell envelope (reversible) (No1), encoded by LCF1_SCHPO.
- 0.00023148 prot_Q9P7D7 [cytoplasm] + pmet_r_2211_REV [cell envelope] -> ATP [cell envelope] + coenzyme A [cell envelope] + lignoceric acid [cell envelope]. fatty-acid--CoA ligase (lignoceric acid), cell envelope (reversible) (No2), encoded by LCF2_SCHPO.
- 0.00023148 prot_Q9P7D7 [cytoplasm] + pmet_r_2211 [cell envelope] -> AMP [cell envelope] + diphosphate [cell envelope] + tetracosanoyl-CoA [cell envelope]. fatty-acid--CoA ligase (lignoceric acid), cell envelope (No2), encoded by LCF2_SCHPO.
- ATP + coenzyme A + cerotic acid -> pmet_r_2212 in the cell envelope. fatty-acid--CoA ligase (cerotic acid), cell envelope (arm), encoded by LCF1_SCHPO or LCF2_SCHPO.
- 0.00023148 prot_O60135 [cytoplasm] + pmet_r_2212 [cell envelope] -> AMP [cell envelope] + diphosphate [cell envelope] + hexacosanoyl-CoA [cell envelope]. fatty-acid--CoA ligase (cerotic acid), cell envelope (No1), encoded by LCF1_SCHPO.
- AMP + diphosphate + hexacosanoyl-CoA -> pmet_r_2212_REV in the cell envelope. fatty-acid--CoA ligase (cerotic acid), cell envelope (reversible) (arm), encoded by LCF1_SCHPO or LCF2_SCHPO.
- 0.00023148 prot_O60135 [cytoplasm] + pmet_r_2212_REV [cell envelope] -> ATP [cell envelope] + coenzyme A [cell envelope] + cerotic acid [cell envelope]. fatty-acid--CoA ligase (cerotic acid), cell envelope (reversible) (No1), encoded by LCF1_SCHPO.
- 0.00023148 prot_Q9P7D7 [cytoplasm] + pmet_r_2212_REV [cell envelope] -> ATP [cell envelope] + coenzyme A [cell envelope] + cerotic acid [cell envelope]. fatty-acid--CoA ligase (cerotic acid), cell envelope (reversible) (No2), encoded by LCF2_SCHPO.
- 0.00023148 prot_Q9P7D7 [cytoplasm] + pmet_r_2212 [cell envelope] -> AMP [cell envelope] + diphosphate [cell envelope] + hexacosanoyl-CoA [cell envelope]. fatty-acid--CoA ligase (cerotic acid), cell envelope (No2), encoded by LCF2_SCHPO.

Genes: CATA_SCHPO, IDHP_SCHPO, KIME_SCHPO, NPY1_SCHPO, LCF1_SCHPO, LCF2_SCHPO